# Cysteine and methionine metabolism - Candidatus Nanohalovita haloferacivicina
KEGG pathway nhf00270
Organism: Candidatus Nanohalovita haloferacivicina (Prokaryotes > Archaea > Nanohalarchaeota > Nanohalovita)
The steps and any description are KEGG's general ones. This genome's genes are matched to them by orthology.
Only part of this genome's gene assignments is listed here.
Class: Metabolism > Amino acid metabolism

[Reactions]
* 5'-Methylthioadenosine => 5'-S-Methyl-5'-thioinosine. 5'-Methylthioadenosine + H2O <=> 5'-S-Methyl-5'-thioinosine + Ammonia (R09660, EC 3.5.4.31). Catalysed by 5-methylthioadenosine/S-adenosylhomocysteine deaminase: mtaD (HBNXNv_0663).
* S-Inosyl-L-homocysteine => S-Adenosyl-L-homocysteine. S-Adenosyl-L-homocysteine + H2O <=> S-Inosyl-L-homocysteine + Ammonia (R00193, EC 3.5.4.28). Catalysed by 5-methylthioadenosine/S-adenosylhomocysteine deaminase: mtaD.
* 3-Sulfino-L-alanine => 3-Sulfinylpyruvate. 3-Sulfino-L-alanine + 2-Oxoglutarate <=> 3-Sulfinylpyruvate + L-Glutamate (R02619, EC 2.6.1.1). Catalysed by aspartate aminotransferase: aspB (HBNXNv_0068).
* L-Cysteine <=> Mercaptopyruvate. L-Cysteine + 2-Oxoglutarate <=> Mercaptopyruvate + Glutamate (R00896, EC 2.6.1.1). Catalysed by aspartate aminotransferase: aspB.
* L-Cysteate <=> 3-Sulfopyruvate. L-Cysteate + 2-Oxoglutarate <=> 3-Sulfopyruvate + L-Glutamate (R02433, EC 2.6.1.1). Catalysed by aspartate aminotransferase: aspB.
